Organism: Durio zibethinus
Source: MapMan bin assignment (PLAZA 5.0)

Genes assigned to this bin (1):
- Duzib211G0600

MapMan bin: Cytoskeleton organisation > microtubular network > microtubule Tubulin heterodimer formation > Augmin gamma-Tubulin Ring Complex recruiting complex > component AUG3
Identifier: 20.1.2.2.3
Parent bin: Cytoskeleton organisation > microtubular network > microtubule Tubulin heterodimer formation > Augmin gamma-Tubulin Ring Complex recruiting complex
